Organism: Calamus simplicifolius
Source: MapMan bin assignment (PLAZA 5.0)

Component CAP-C/SMC4 (3):
CALSI_Maker00020188, CALSI_Maker00048965, CALSI_Maker00049039

Component CAP-E2/SMC2 (1):
CALSI_Maker00042999

MapMan bin: Cell cycle organisation > mitosis and meiosis > chromatin condensation > condensin I/II complex
Identifier: 13.3.1.1
Parent bin: Cell cycle organisation > mitosis and meiosis > chromatin condensation
Child terms with annotated genes: Cell cycle organisation > mitosis and meiosis > chromatin condensation > condensin I/II complex > component CAP-C/SMC4 (3); Cell cycle organisation > mitosis and meiosis > chromatin condensation > condensin I/II complex > component CAP-E2/SMC2 (1)
